Valine, leucine and isoleucine degradation - Cryobacterium arcticum
KEGG pathway cart00280
Organism: Cryobacterium arcticum (Prokaryotes > Bacteria > Actinomycetota > Cryobacterium)
Genes are placed on KEGG's reference pathway by orthology. The organism may not use every step.
Class: Metabolism > Amino acid metabolism

## Reactions
L-Leucine <=> 4-Methyl-2-oxopentanoate. L-Leucine + 2-Oxoglutarate <=> 4-Methyl-2-oxopentanoate + L-Glutamate (R01090, EC 2.6.1.42). Catalysed by branched-chain amino acid aminotransferase: PA27867_2240.
4-Methyl-2-oxopentanoate + Thiamin diphosphate => 3-Methyl-1-hydroxybutyl-ThPP. 4-Methyl-2-oxopentanoate + Thiamin diphosphate <=> 3-Methyl-1-hydroxybutyl-ThPP + CO2 (R07601, EC 1.2.4.4). Catalysed by 2-oxoisovalerate dehydrogenase E1 component subunit alpha: PA27867_3794; 2-oxoisovalerate dehydrogenase E1 component subunit beta: PA27867_3793.
3-Methyl-1-hydroxybutyl-ThPP + Enzyme N6-(lipoyl)lysine <=> [Dihydrolipoyllysine-residue (2-methylpropanoyl)transferase] S-(3-methylbutanoyl)dihydrolipoyllysine + Thiamin diphosphate (R07602, EC 1.2.4.4). Catalysed by 2-oxoisovalerate dehydrogenase E1 component subunit alpha: PA27867_3794; 2-oxoisovalerate dehydrogenase E1 component subunit beta: PA27867_3793.
[Dihydrolipoyllysine-residue (2-methylpropanoyl)transferase] S-(3-methylbutanoyl)dihydrolipoyllysine => 3-Methylbutanoyl-CoA + Enzyme N6-(dihydrolipoyl)lysine. 3-Methylbutanoyl-CoA + Enzyme N6-(dihydrolipoyl)lysine <=> CoA + [Dihydrolipoyllysine-residue (2-methylpropanoyl)transferase] S-(3-methylbutanoyl)dihydrolipoyllysine (R04097, EC 2.3.1.168). Catalysed by 2-oxoisovalerate dehydrogenase E2 component (dihydrolipoyl transacylase): PA27867_3792.
Enzyme N6-(dihydrolipoyl)lysine => Enzyme N6-(lipoyl)lysine. Enzyme N6-(dihydrolipoyl)lysine + NAD+ <=> Enzyme N6-(lipoyl)lysine + NADH + H+ (R07618, EC 1.8.1.4). Catalysed by dihydrolipoyl dehydrogenase: PA27867_1702.
Propanoyl-CoA => (S)-Methylmalonyl-CoA. ATP + Propanoyl-CoA + HCO3- <=> ADP + Orthophosphate + (S)-Methylmalonyl-CoA (R01859, EC 6.4.1.3). Catalysed by acetyl-CoA/propionyl-CoA/long-chain acyl-CoA carboxylase, biotin carboxylase, biotin carboxyl carrier protein: PA27867_0606, PA27867_3552; propionyl-CoA/long-chain acyl-CoA carboxylase carboxyl transferase subunit: PA27867_0613.
3-Methyl-2-oxobutanoic acid + Thiamin diphosphate => 2-Methyl-1-hydroxypropyl-ThPP. 3-Methyl-2-oxobutanoic acid + Thiamin diphosphate <=> 2-Methyl-1-hydroxypropyl-ThPP + CO2 (R07599, EC 1.2.4.4). Catalysed by 2-oxoisovalerate dehydrogenase E1 component subunit alpha: PA27867_3794; 2-oxoisovalerate dehydrogenase E1 component subunit beta: PA27867_3793.
2-Methyl-1-hydroxypropyl-ThPP + Enzyme N6-(lipoyl)lysine <=> [Dihydrolipoyllysine-residue (2-methylpropanoyl)transferase] S-(2-methylpropanoyl)dihydrolipoyllysine + Thiamin diphosphate (R07600, EC 1.2.4.4). Catalysed by 2-oxoisovalerate dehydrogenase E1 component subunit alpha: PA27867_3794; 2-oxoisovalerate dehydrogenase E1 component subunit beta: PA27867_3793.
(S)-3-Methyl-2-oxopentanoic acid + Thiamin diphosphate => 2-Methyl-1-hydroxybutyl-ThPP. (S)-3-Methyl-2-oxopentanoic acid + Thiamin diphosphate <=> 2-Methyl-1-hydroxybutyl-ThPP + CO2 (R07603, EC 1.2.4.4). Catalysed by 2-oxoisovalerate dehydrogenase E1 component subunit alpha: PA27867_3794; 2-oxoisovalerate dehydrogenase E1 component subunit beta: PA27867_3793.
Enzyme N6-(lipoyl)lysine + 2-Methyl-1-hydroxybutyl-ThPP => [Dihydrolipoyllysine-residue (2-methylpropanoyl)transferase] S-(2-methylbutanoyl)dihydrolipoyllysine + Thiamin diphosphate. 2-Methyl-1-hydroxybutyl-ThPP + Enzyme N6-(lipoyl)lysine <=> [Dihydrolipoyllysine-residue (2-methylpropanoyl)transferase] S-(2-methylbutanoyl)dihydrolipoyllysine + Thiamin diphosphate (R07604, EC 1.2.4.4). Catalysed by 2-oxoisovalerate dehydrogenase E1 component subunit alpha: PA27867_3794; 2-oxoisovalerate dehydrogenase E1 component subunit beta: PA27867_3793.
[Dihydrolipoyllysine-residue (2-methylpropanoyl)transferase] S-(2-methylbutanoyl)dihydrolipoyllysine => (S)-2-Methylbutanoyl-CoA + Enzyme N6-(dihydrolipoyl)lysine. (S)-2-Methylbutanoyl-CoA + Enzyme N6-(dihydrolipoyl)lysine <=> CoA + [Dihydrolipoyllysine-residue (2-methylpropanoyl)transferase] S-(2-methylbutanoyl)dihydrolipoyllysine (R03174, EC 2.3.1.168). Catalysed by 2-oxoisovalerate dehydrogenase E2 component (dihydrolipoyl transacylase): PA27867_3792.
2-Methylacetoacetyl-CoA => Propanoyl-CoA + Acetyl-CoA. Propanoyl-CoA + Acetyl-CoA <=> CoA + 2-Methylacetoacetyl-CoA (R00927, EC 2.3.1.16). Catalysed by acetyl-CoA acyltransferase: PA27867_0539, PA27867_1908.
Acetyl-CoA <=> Acetoacetyl-CoA. 2 Acetyl-CoA <=> CoA + Acetoacetyl-CoA (R00238, EC 2.3.1.16, 2.3.1.9). Catalysed by acetyl-CoA C-acetyltransferase: PA27867_0040, PA27867_1969; acetyl-CoA acyltransferase: PA27867_0539, PA27867_1908.
[Dihydrolipoyllysine-residue (2-methylpropanoyl)transferase] S-(2-methylpropanoyl)dihydrolipoyllysine => 2-Methylpropanoyl-CoA + Enzyme N6-(dihydrolipoyl)lysine. 2-Methylpropanoyl-CoA + Enzyme N6-(dihydrolipoyl)lysine <=> CoA + [Dihydrolipoyllysine-residue (2-methylpropanoyl)transferase] S-(2-methylpropanoyl)dihydrolipoyllysine (R02662, EC 2.3.1.168). Catalysed by 2-oxoisovalerate dehydrogenase E2 component (dihydrolipoyl transacylase): PA27867_3792.
(S)-3-Hydroxyisobutyrate <=> (S)-Methylmalonate semialdehyde. (S)-3-Hydroxyisobutyrate + NAD+ <=> (S)-Methylmalonate semialdehyde + NADH + H+ (R05066, EC 1.1.1.31). Catalysed by 3-hydroxyisobutyrate dehydrogenase: PA27867_2322.
Acetoacetate <=> Acetoacetyl-CoA. Succinyl-CoA + Acetoacetate <=> Succinate + Acetoacetyl-CoA (R00410, EC 2.8.3.5). Catalysed by 3-oxoacid CoA-transferase subunit A: PA27867_0042; 3-oxoacid CoA-transferase subunit B: PA27867_0041.
L-Valine <=> 3-Methyl-2-oxobutanoic acid. L-Valine + 2-Oxoglutarate <=> 3-Methyl-2-oxobutanoic acid + L-Glutamate (R01214, EC 2.6.1.42). Catalysed by branched-chain amino acid aminotransferase: PA27867_2240.
2-Methyl-3-oxopropanoate => Propanoyl-CoA. 2-Methyl-3-oxopropanoate + CoA + NAD+ <=> Propanoyl-CoA + CO2 + NADH + H+ (R00922, EC 1.2.1.27). Catalysed by malonate-semialdehyde dehydrogenase (acetylating) / methylmalonate-semialdehyde dehydrogenase: PA27867_3286.
L-Isoleucine <=> (S)-3-Methyl-2-oxopentanoic acid. L-Isoleucine + 2-Oxoglutarate <=> (S)-3-Methyl-2-oxopentanoic acid + L-Glutamate (R02199, EC 2.6.1.42). Catalysed by branched-chain amino acid aminotransferase: PA27867_2240.
L-3-Aminoisobutanoate <=> (S)-Methylmalonate semialdehyde. L-3-Aminoisobutanoate + 2-Oxoglutarate <=> (S)-Methylmalonate semialdehyde + L-Glutamate (R04188, EC 2.6.1.22). Catalysed by 4-aminobutyrate aminotransferase / (S)-3-amino-2-methylpropionate transaminase / 5-aminovalerate transaminase: PA27867_0858, PA27867_0860.
